MapMan bin: Photosynthesis > photophosphorylation > photosystem I > PS-I complex > component PsaO
Species: Eragrostis curvula
Database: MapMan bin assignment (PLAZA 5.0)
Identifier: 1.1.4.2.15
Parent bin: Photosynthesis > photophosphorylation > photosystem I > PS-I complex

Genes assigned to this bin (2):
- EJB05_38096
- EJB05_52758
